Fatty acid elongation - Salvelinus sp. IW2-2015 (Arctic char)
KEGG pathway salp00062
Organism: Salvelinus sp. IW2-2015 (Arctic char) (Eukaryotes > Animals > Fishes > other Teleostei)
Genes are placed on KEGG's reference pathway by orthology. The organism may not use every step.
Class: Metabolism > Lipid metabolism

## Fatty acid elongation in mitochondria (module M00085, complete in this genome)
Step 1: Acyl-CoA + Acetyl-CoA => 3-Oxoacyl-CoA. Acyl-CoA + Acetyl-CoA <=> CoA + 3-Oxoacyl-CoA (R00391, EC 2.3.1.16). Catalysed by acetyl-CoA acyltransferase 2: 111957767, 111974321; acetyl-CoA acyltransferase: hadhb (112072179).
Step 2: 3-Oxoacyl-CoA <=> (3S)-3-Hydroxyacyl-CoA. (3S)-3-Hydroxyacyl-CoA + NAD+ <=> 3-Oxoacyl-CoA + NADH + H+ (R01778, EC 1.1.1.211, 1.1.1.35). Catalysed by 3-hydroxyacyl-CoA dehydrogenase: hadh (112071963); enoyl-CoA hydratase / long-chain 3-hydroxyacyl-CoA dehydrogenase: hadhab (112068050), 112071018.
Step 3: (3S)-3-Hydroxyacyl-CoA <=> trans-2,3-Dehydroacyl-CoA. (3S)-3-Hydroxyacyl-CoA <=> trans-2,3-Dehydroacyl-CoA + H2O (R02685, EC 4.2.1.17). Catalysed by enoyl-CoA hydratase: echs1 (112070945); enoyl-CoA hydratase / long-chain 3-hydroxyacyl-CoA dehydrogenase: hadhab, 112071018.
Step 4: trans-2,3-Dehydroacyl-CoA => Acyl-CoA. Acyl-CoA + NADP+ <=> trans-2,3-Dehydroacyl-CoA + NADPH + H+ (R07162, EC 1.3.1.38). Catalysed by mitochondrial enoyl-[acyl-carrier protein] reductase / trans-2-enoyl-CoA reductase: mecr (111965212), 111973052.
Step 5: From the substrate of step 1: Butanoyl-CoA + Acetyl-CoA => 3-Oxohexanoyl-CoA. Acetyl-CoA + Butanoyl-CoA <=> CoA + 3-Oxohexanoyl-CoA (R01177, EC 2.3.1.16). Catalysed by acetyl-CoA acyltransferase 2: 111957767, 111974321; acetyl-CoA acyltransferase: hadhb.
Step 6: 3-Oxohexanoyl-CoA <=> (S)-Hydroxyhexanoyl-CoA. (S)-Hydroxyhexanoyl-CoA + NAD+ <=> 3-Oxohexanoyl-CoA + NADH + H+ (R04748, EC 1.1.1.211, 1.1.1.35). Catalysed by 3-hydroxyacyl-CoA dehydrogenase: hadh; enoyl-CoA hydratase / long-chain 3-hydroxyacyl-CoA dehydrogenase: hadhab, 112071018.
Step 7: (S)-Hydroxyhexanoyl-CoA <=> trans-Hex-2-enoyl-CoA. (S)-Hydroxyhexanoyl-CoA <=> trans-Hex-2-enoyl-CoA + H2O (R04749, EC 4.2.1.17). Catalysed by enoyl-CoA hydratase: echs1; enoyl-CoA hydratase / long-chain 3-hydroxyacyl-CoA dehydrogenase: hadhab, 112071018.
Step 8: trans-Hex-2-enoyl-CoA => Hexanoyl-CoA. trans-Hex-2-enoyl-CoA + NADPH + H+ <=> Hexanoyl-CoA + NADP+ (R06985, EC 1.3.1.38). Catalysed by mitochondrial enoyl-[acyl-carrier protein] reductase / trans-2-enoyl-CoA reductase: mecr, 111973052.
Step 9: Hexanoyl-CoA + Acetyl-CoA => 3-Oxooctanoyl-CoA. Hexanoyl-CoA + Acetyl-CoA <=> CoA + 3-Oxooctanoyl-CoA (R04747, EC 2.3.1.16). Catalysed by acetyl-CoA acyltransferase 2: 111957767, 111974321; acetyl-CoA acyltransferase: hadhb.
Step 10: 3-Oxooctanoyl-CoA <=> (S)-3-Hydroxyoctanoyl-CoA. (S)-3-Hydroxyoctanoyl-CoA + NAD+ <=> 3-Oxooctanoyl-CoA + NADH + H+ (R04745, EC 1.1.1.211, 1.1.1.35). Catalysed by 3-hydroxyacyl-CoA dehydrogenase: hadh; enoyl-CoA hydratase / long-chain 3-hydroxyacyl-CoA dehydrogenase: hadhab, 112071018.
Step 11: (S)-3-Hydroxyoctanoyl-CoA <=> trans-Oct-2-enoyl-CoA. (S)-3-Hydroxyoctanoyl-CoA <=> trans-Oct-2-enoyl-CoA + H2O (R04746, EC 4.2.1.17). Catalysed by enoyl-CoA hydratase: echs1; enoyl-CoA hydratase / long-chain 3-hydroxyacyl-CoA dehydrogenase: hadhab, 112071018.
Step 12: trans-Oct-2-enoyl-CoA => Octanoyl-CoA. Octanoyl-CoA + NADP+ <=> trans-Oct-2-enoyl-CoA + NADPH + H+ (R03776, EC 1.3.1.38). Catalysed by mitochondrial enoyl-[acyl-carrier protein] reductase / trans-2-enoyl-CoA reductase: mecr, 111973052.
Step 13: Octanoyl-CoA + Acetyl-CoA => 3-Oxodecanoyl-CoA. Octanoyl-CoA + Acetyl-CoA <=> CoA + 3-Oxodecanoyl-CoA (R03778, EC 2.3.1.16). Catalysed by acetyl-CoA acyltransferase 2: 111957767, 111974321; acetyl-CoA acyltransferase: hadhb.
Step 14: 3-Oxodecanoyl-CoA <=> (S)-Hydroxydecanoyl-CoA. (S)-Hydroxydecanoyl-CoA + NAD+ <=> 3-Oxodecanoyl-CoA + NADH + H+ (R04743, EC 1.1.1.211, 1.1.1.35). Catalysed by 3-hydroxyacyl-CoA dehydrogenase: hadh; enoyl-CoA hydratase / long-chain 3-hydroxyacyl-CoA dehydrogenase: hadhab, 112071018.
Step 15: (S)-Hydroxydecanoyl-CoA <=> trans-Dec-2-enoyl-CoA. (S)-Hydroxydecanoyl-CoA <=> trans-Dec-2-enoyl-CoA + H2O (R04744, EC 4.2.1.17). Catalysed by enoyl-CoA hydratase: echs1; enoyl-CoA hydratase / long-chain 3-hydroxyacyl-CoA dehydrogenase: hadhab, 112071018.
Step 16: trans-Dec-2-enoyl-CoA => Decanoyl-CoA. Decanoyl-CoA + NADP+ <=> trans-Dec-2-enoyl-CoA + NADPH + H+ (R04753, EC 1.3.1.38). Catalysed by mitochondrial enoyl-[acyl-carrier protein] reductase / trans-2-enoyl-CoA reductase: mecr, 111973052.
Step 17: Decanoyl-CoA + Acetyl-CoA => 3-Oxododecanoyl-CoA. Decanoyl-CoA + Acetyl-CoA <=> CoA + 3-Oxododecanoyl-CoA (R04742, EC 2.3.1.16). Catalysed by acetyl-CoA acyltransferase 2: 111957767, 111974321; acetyl-CoA acyltransferase: hadhb.
Step 18: 3-Oxododecanoyl-CoA <=> (S)-3-Hydroxydodecanoyl-CoA. (S)-3-Hydroxydodecanoyl-CoA + NAD+ <=> 3-Oxododecanoyl-CoA + NADH + H+ (R04741, EC 1.1.1.211, 1.1.1.35). Catalysed by 3-hydroxyacyl-CoA dehydrogenase: hadh; enoyl-CoA hydratase / long-chain 3-hydroxyacyl-CoA dehydrogenase: hadhab, 112071018.
Step 19: (S)-3-Hydroxydodecanoyl-CoA <=> 2-trans-Dodecenoyl-CoA. (S)-3-Hydroxydodecanoyl-CoA <=> 2-trans-Dodecenoyl-CoA + H2O (R04170, EC 4.2.1.17). Catalysed by enoyl-CoA hydratase: echs1; enoyl-CoA hydratase / long-chain 3-hydroxyacyl-CoA dehydrogenase: hadhab, 112071018.
Step 20: 2-trans-Dodecenoyl-CoA => Lauroyl-CoA. Lauroyl-CoA + NADP+ <=> 2-trans-Dodecenoyl-CoA + NADPH + H+ (R03856, EC 1.3.1.38). Catalysed by mitochondrial enoyl-[acyl-carrier protein] reductase / trans-2-enoyl-CoA reductase: mecr, 111973052.
Step 21: Lauroyl-CoA + Acetyl-CoA => 3-Oxotetradecanoyl-CoA. Lauroyl-CoA + Acetyl-CoA <=> CoA + 3-Oxotetradecanoyl-CoA (R03858, EC 2.3.1.16). Catalysed by acetyl-CoA acyltransferase 2: 111957767, 111974321; acetyl-CoA acyltransferase: hadhb.
Step 22: 3-Oxotetradecanoyl-CoA <=> (S)-3-Hydroxytetradecanoyl-CoA. (S)-3-Hydroxytetradecanoyl-CoA + NAD+ <=> 3-Oxotetradecanoyl-CoA + NADH (R04739, EC 1.1.1.211, 1.1.1.35). Catalysed by 3-hydroxyacyl-CoA dehydrogenase: hadh; enoyl-CoA hydratase / long-chain 3-hydroxyacyl-CoA dehydrogenase: hadhab, 112071018.
Step 23: (S)-3-Hydroxytetradecanoyl-CoA <=> trans-Tetradec-2-enoyl-CoA. (S)-3-Hydroxytetradecanoyl-CoA <=> trans-Tetradec-2-enoyl-CoA + H2O (R04740, EC 4.2.1.17). Catalysed by enoyl-CoA hydratase: echs1; enoyl-CoA hydratase / long-chain 3-hydroxyacyl-CoA dehydrogenase: hadhab, 112071018.
Step 24: trans-Tetradec-2-enoyl-CoA => Tetradecanoyl-CoA. Tetradecanoyl-CoA + NADP+ <=> trans-Tetradec-2-enoyl-CoA + NADPH + H+ (R03989, EC 1.3.1.38). Catalysed by mitochondrial enoyl-[acyl-carrier protein] reductase / trans-2-enoyl-CoA reductase: mecr, 111973052.
Step 25: Tetradecanoyl-CoA + Acetyl-CoA => 3-Oxopalmitoyl-CoA. Tetradecanoyl-CoA + Acetyl-CoA <=> CoA + 3-Oxopalmitoyl-CoA (R03991, EC 2.3.1.16). Catalysed by acetyl-CoA acyltransferase 2: 111957767, 111974321; acetyl-CoA acyltransferase: hadhb.
Step 26: 3-Oxopalmitoyl-CoA <=> (S)-3-Hydroxyhexadecanoyl-CoA. (S)-3-Hydroxyhexadecanoyl-CoA + NAD+ <=> 3-Oxopalmitoyl-CoA + NADH + H+ (R04737, EC 1.1.1.211, 1.1.1.35). Catalysed by 3-hydroxyacyl-CoA dehydrogenase: hadh; enoyl-CoA hydratase / long-chain 3-hydroxyacyl-CoA dehydrogenase: hadhab, 112071018.
Step 27: (S)-3-Hydroxyhexadecanoyl-CoA <=> trans-Hexadec-2-enoyl-CoA. (S)-3-Hydroxyhexadecanoyl-CoA <=> trans-Hexadec-2-enoyl-CoA + H2O (R04738, EC 4.2.1.17). Catalysed by enoyl-CoA hydratase: echs1; enoyl-CoA hydratase / long-chain 3-hydroxyacyl-CoA dehydrogenase: hadhab, 112071018.
Step 28: trans-Hexadec-2-enoyl-CoA => Palmitoyl-CoA. Palmitoyl-CoA + NADP+ <=> trans-Hexadec-2-enoyl-CoA + NADPH + H+ (R01278, EC 1.3.1.38). Catalysed by mitochondrial enoyl-[acyl-carrier protein] reductase / trans-2-enoyl-CoA reductase: mecr, 111973052.

## Further reactions
- Palmitoyl-CoA => Hexadecanoic acid. Palmitoyl-CoA + H2O <=> CoA + Hexadecanoic acid (R01274, EC 3.1.2.2, 3.1.2.22). Catalysed by acyl-coenzyme A thioesterase 1/2/4: 111951298, 111951317, 111955658, 111965023, 111971789, 111971976, 111971978, 111981106, 112069567, 112072419, 112074091; palmitoyl-protein thioesterase: 111955150, 111956002, 111956089, 112067799, 112080535; acyl-coenzyme A thioesterase 7: acot7 (111966348).
- Malonyl-CoA + Very-long-chain acyl-CoA => Very-long-chain 3-oxoacyl-CoA. Very-long-chain acyl-CoA + Malonyl-CoA <=> Very-long-chain 3-oxoacyl-CoA + CO2 + CoA (R10825, EC 2.3.1.199). Catalysed by elongation of very long chain fatty acids protein 6: elovl6 (111965827), 111967575, 111967643, elovl6l (111978399), 111978517, 112080799; elongation of very long chain fatty acids protein 2: elovl2 (111972818); elongation of very long chain fatty acids protein 5: elovl5 (111968106), 111978130; elongation of very long chain fatty acids protein 1: elovl1b (111952630), 111956972, 111976123, 111979783; elongation of very long chain fatty acids protein 4: elovl8b (111952983), 111954525, 111956896, 111973471; elongation of very long chain fatty acids protein 7: 111958179, 111961929, 111974972.
- Very-long-chain 3-oxoacyl-CoA => Very-long-chain (3R)-3-hydroxyacyl-CoA. Very-long-chain (3R)-3-hydroxyacyl-CoA + NADP+ <=> Very-long-chain 3-oxoacyl-CoA + NADPH + H+ (R10826, EC 1.1.1.330). Catalysed by 17beta-estradiol 17-dehydrogenase / very-long-chain 3-oxoacyl-CoA reductase: hsd20b2 (111950141), hsd17b12a (111962105), 111972052.
- Very-long-chain (3R)-3-hydroxyacyl-CoA => Very-long-chain trans-2,3-dehydroacyl-CoA. Very-long-chain (3R)-3-hydroxyacyl-CoA <=> Very-long-chain trans-2,3-dehydroacyl-CoA + H2O (R10827, EC 4.2.1.134). Catalysed by very-long-chain (3R)-3-hydroxyacyl-CoA dehydratase: hacd1 (111953574), 111959456, hacd4 (111960455), 111977141, 111977268.
- Very-long-chain trans-2,3-dehydroacyl-CoA => Long-chain acyl-CoA. Very-long-chain acyl-CoA + NADP+ <=> Very-long-chain trans-2,3-dehydroacyl-CoA + NADPH + H+ (R10828, EC 1.3.1.93). Catalysed by very-long-chain enoyl-CoA reductase: 111972518, 112071494, 112073603.
- Long-chain acyl-CoA => Long-chain fatty acid. Long-chain acyl-CoA + H2O <=> Long-chain fatty acid + CoA (R09450, EC 3.1.2.2). Catalysed by acyl-coenzyme A thioesterase 1/2/4: 111951298, 111951317, 111955658, 111965023, 111971789, 111971976, 111971978, 111981106, 112069567, 112072419, 112074091; acyl-coenzyme A thioesterase THEM4: them4 (111964813); acyl-coenzyme A thioesterase 7: acot7; acyl-coenzyme A thioesterase MBLAC2: mblac2 (111957720), 111974764.

## Modules complete in this genome
- Fatty acid elongation in endoplasmic reticulum (M00415)
- Fatty acid elongation in mitochondria (M00085)
